Isopentenyl diphosphate biosynthesis via mevalonate pathway in Panurus biarmicus

Class: Isoprenoid biosynthesis. Proteins placed by automatic annotation (unreviewed entries).

Sub-pathway: isopentenyl diphosphate from (R)-mevalonate
Step 1 of 3: mevalonate kinase (EC 2.7.1.36). Genes: Mvk (PANBIA_R12263, A0A7K6LYF4)
  (R)-mevalonate + ATP = (R)-5-phosphomevalonate + ADP + H(+) [RHEA:17065]

Not placed at a step:
Other members. Genes: Pmvk (PANBIA_R02867, A0A7K6M747)
